Organism: Paenibacillus protaetiae. Proteins placed by automatic annotation (unreviewed entries).

Sub-pathway: D-glyceraldehyde 3-phosphate and glycerone phosphate from D-glucose
Step 2 of 4: glucose-6-phosphate isomerase (EC 5.3.1.9). Genes: pgi (ET464_10260, A0A4P6EUU5)
  alpha-D-glucose 6-phosphate = beta-D-fructose 6-phosphate [RHEA:11816]
Step 3 of 4: 6-phosphofructokinase (EC 2.7.1.11). Genes: pfkA (ET464_08320, A0A4P6EW62)
  beta-D-fructose 6-phosphate + ATP = beta-D-fructose 1,6-bisphosphate + ADP + H(+) [RHEA:16109]
Step 4 of 4: fructose-bisphosphate aldolase (EC 4.1.2.13). Genes: fda (ET464_09040, A0A4P6F7X7)
  beta-D-fructose 1,6-bisphosphate = D-glyceraldehyde 3-phosphate + dihydroxyacetone phosphate [RHEA:14729]

Sub-pathway: D-glyceraldehyde 3-phosphate from glycerone phosphate
Step 1 of 1: triose-phosphate isomerase (EC 5.3.1.1). Genes: tpiA (ET464_13830, A0A4P6EZS3)
  D-glyceraldehyde 3-phosphate = dihydroxyacetone phosphate [RHEA:18585]

Sub-pathway: pyruvate from D-glyceraldehyde 3-phosphate
Step 2 of 5: phosphoglycerate kinase (EC 2.7.2.3). Genes: pgk (ET464_13835, A0A4P6EVJ6)
  (2R)-3-phosphoglycerate + ATP = (2R)-3-phospho-glyceroyl phosphate + ADP [RHEA:14801]
Step 3 of 5: phosphoglycerate mutase (2,3-diphosphoglycerate-dependent) (EC 5.4.2.11); phosphoglycerate mutase (2,3-diphosphoglycerate-independent) (EC 5.4.2.12). Genes: gpmA (ET464_05470, A0A4P6ETF5), gpmI (ET464_13825, A0A4P6F9Z8)
  (2R)-2-phosphoglycerate = (2R)-3-phosphoglycerate [RHEA:15901]
Step 4 of 5: phosphopyruvate hydratase (EC 4.2.1.11). Genes: eno (ET464_13820, A0A4P6F2K0)
  (2R)-2-phosphoglycerate = phosphoenolpyruvate + H2O [RHEA:10164]
Step 5 of 5: pyruvate kinase (EC 2.7.1.40). Genes: pyk (ET464_00630, A0A4P6EQJ5)
  pyruvate + ATP = phosphoenolpyruvate + ADP + H(+) [RHEA:18157]

Pathway: glycolysis (carbohydrate degradation) in Paenibacillus protaetiae.
